Pathway: Nicotinate and nicotinamide metabolism - Pandoraea faecigallinarum
KEGG pathway pfg00760
Organism: Pandoraea faecigallinarum (Prokaryotes > Bacteria > Betaproteobacteria > Pandoraea)
Projected from a reference pathway through KEGG orthologs, so not all of it need apply to this organism.
Class: Metabolism > Metabolism of cofactors and vitamins

NAD biosynthesis, aspartate => quinolinate => NAD (module M00115, complete in this genome):
Step 1: L-Aspartate => Iminoaspartate. L-Aspartate + Oxygen <=> Iminoaspartate + Hydrogen peroxide (R00481, EC 1.4.3.16). Catalysed by L-aspartate oxidase: AB870_06235. Alternatively: L-Aspartate + NAD+ <=> Iminoaspartate + NADH + H+ (R07410, EC 1.4.1.21). Catalysed by aspartate dehydrogenase: AB870_17015. Alternatively: L-Aspartate + NADP+ <=> Iminoaspartate + NADPH + H+ (R07407, EC 1.4.1.21). Catalysed by aspartate dehydrogenase: AB870_17015.
Step 2: Iminoaspartate => Quinolinate. Quinolinate + 2 H2O + Orthophosphate <=> Iminoaspartate + Glycerone phosphate (R04292, EC 2.5.1.72). Catalysed by quinolinate synthase: AB870_06245.
Step 3: Quinolinate => Nicotinate D-ribonucleotide. Nicotinate D-ribonucleotide + Diphosphate + CO2 <=> Quinolinate + 5-Phospho-alpha-D-ribose 1-diphosphate (R03348, EC 2.4.2.19). Catalysed by nicotinate-nucleotide pyrophosphorylase (carboxylating): AB870_06240.
Step 4: Nicotinate D-ribonucleotide <=> Deamino-NAD+. ATP + Nicotinate D-ribonucleotide <=> Diphosphate + Deamino-NAD+ (R03005, EC 2.7.7.18). Catalysed by nicotinate-nucleotide adenylyltransferase: AB870_05795.
Step 5: Deamino-NAD+ => NAD+. ATP + Deamino-NAD+ + L-Glutamine + H2O <=> AMP + Diphosphate + NAD+ + L-Glutamate (R00257, EC 6.3.5.1). Catalysed by NAD+ synthase (glutamine-hydrolysing): AB870_17730.

Further reactions:
- 2,5-Dihydroxypyridine => N-Formylmaleamic acid. 2,5-Dihydroxypyridine + Oxygen <=> N-Formylmaleamic acid (R09125, EC 1.13.11.9). Catalysed by 2,5-dihydroxypyridine 5,6-dioxygenase: AB870_04880.
- Succinate semialdehyde => Succinate. Succinate semialdehyde + NAD+ + H2O <=> Succinate + NADH + H+ (R00713, EC 1.2.1.16). Catalysed by succinate-semialdehyde dehydrogenase / glutarate-semialdehyde dehydrogenase: gabD (AB870_04555), gabD (AB870_16745), AB870_17925, AB870_22730.
- Succinate semialdehyde => Succinate. Succinate semialdehyde + NADP+ + H2O <=> Succinate + NADPH + H+ (R00714, EC 1.2.1.16, 1.2.1.79). Catalysed by succinate-semialdehyde dehydrogenase / glutarate-semialdehyde dehydrogenase: gabD, AB870_17925, AB870_22730.
- Nicotinate D-ribonucleotide <=> Nicotinate. Nicotinate D-ribonucleotide + Diphosphate + ADP + Orthophosphate <=> Nicotinate + 5-Phospho-alpha-D-ribose 1-diphosphate + ATP + H2O + H+ (R01724, EC 6.3.4.21). Catalysed by nicotinate phosphoribosyltransferase: AB870_07220.
- Nicotinate D-ribonucleotide => Nicotinate D-ribonucleoside. Nicotinate D-ribonucleotide + H2O <=> Nicotinate D-ribonucleoside + Orthophosphate (R03346, EC 3.1.3.5). Catalysed by 5'-nucleotidase: AB870_15290; 5'/3'-nucleotidase: AB870_20360.
- Nicotinamide => Nicotinate. Nicotinamide + H2O <=> Nicotinate + Ammonia (R01268, EC 3.5.1.19). Catalysed by nicotinamidase/pyrazinamidase: AB870_00730.
- Nicotinamide D-ribonucleotide <=> NAD+. ATP + Nicotinamide D-ribonucleotide <=> Diphosphate + NAD+ (R00137, EC 2.7.7.18). Catalysed by nicotinate-nucleotide adenylyltransferase: AB870_05795.
- NAD+ => NADP+. ATP + NAD+ <=> ADP + NADP+ (R00104, EC 2.7.1.23). Catalysed by NAD+ kinase: AB870_06690.
- NAD+ <=> NADP+. NADPH + NAD+ + H+ <=> NADP+ + NADH + H+ (R13176, EC 7.1.1.1). Catalysed by proton-translocating NAD(P)+ transhydrogenase subunit alpha: AB870_15615, AB870_15620, AB870_18550, AB870_18555; proton-translocating NAD(P)+ transhydrogenase subunit beta: AB870_15610, AB870_18560.
- Nicotinamide D-ribonucleotide => Nicotinate D-ribonucleotide. Nicotinamide D-ribonucleotide + H2O <=> Nicotinate D-ribonucleotide + Ammonia (R02322, EC 3.5.1.42). Catalysed by nicotinamide-nucleotide amidase: AB870_08245.
- Nicotinamide D-ribonucleotide => Nicotinamide-beta-riboside. Nicotinamide D-ribonucleotide + H2O <=> Nicotinamide-beta-riboside + Orthophosphate (R02323, EC 3.1.3.5). Catalysed by 5'-nucleotidase: AB870_15290; 5'/3'-nucleotidase: AB870_20360.

Compounds on the reference map, across all species:
NAD+; NADP+; Pyruvate; Succinate; L-Aspartate; Glycerone phosphate; Fumarate; Nicotinamide; Propanoate; Succinate semialdehyde; Nicotinate; 4-Aminobutanoate; Nicotinamide D-ribonucleotide; Nicotine; Deamino-NAD+; 2,3-Dimethylmaleate; 6-Hydroxynicotinate; (S)-6-Hydroxynicotine; 2,5-Dihydroxypyridine; Nicotinate D-ribonucleotide; 6-Hydroxypseudooxynicotine; Maleic acid; Maleamate; Methylitaconate; 1-Methylnicotinamide; 2-Methyleneglutarate; (R)-6-Hydroxynicotine; 2,6-Dihydroxypyridine; Nicotinamide-beta-riboside; 2,3,6-Trihydroxypyridine; (2R,3S)-2,3-Dimethylmalate; Quinolinate; 6-Oxo-1,4,5,6-tetrahydronicotinate; Nicotinurate; Iminoaspartate; Nicotinate D-ribonucleoside; N1-Methyl-2-pyridone-5-carboxamide; N1-Methyl-4-pyridone-5-carboxamide; 1-Methylpyrrolinium; 2,6-Dihydroxynicotinate; 2,6-Dihydroxypseudooxynicotine; 4-Methylaminobutyrate; 2,6-Dihydroxy-N-methylmyosmine; Blue pigment; 2-Formylglutarate; (R)-Nicotine; (S)-2-(Hydroxymethyl)glutarate; N-Formylmaleamic acid; 4-Oxo-1-(3-pyridyl)-1-butanone; 3-Succinoylpyridine; 6-Hydroxy-3-succinoylpyridine; Pseudooxynicotine; 3,3'-Bipyridine-2,2',5,5',6,6'-hexol; 5-(N-Methyl-4,5-dihydro-1H-pyrrol-2-yl)pyridin-2-ol; N-Methylmyosmine

Modules complete in this genome:
- NAD biosynthesis, aspartate => quinolinate => NAD (M00115)

Related pathways:
- Citrate cycle (TCA cycle); Alanine, aspartate and glutamate metabolism; Tryptophan metabolism; Pyruvate metabolism; C5-Branched dibasic acid metabolism
